A KEGG organism pathway
Organism: Dechloromonas sp. HYN0024 (Prokaryotes > Bacteria > Betaproteobacteria > Dechloromonas)
Genes are placed on KEGG's reference pathway by orthology. The organism may not use every step.

Reaction sequence 1:
1) D-Fructose 6-phosphate => D-Glucosamine 6-phosphate. L-Glutamine + D-Fructose 6-phosphate <=> L-Glutamate + D-Glucosamine 6-phosphate (R00768, EC 2.6.1.16). Catalysed by glutamine---fructose-6-phosphate transaminase (isomerizing): glmS (HYN24_14700).
2) D-Glucosamine 6-phosphate <=> alpha-D-Glucosamine 1-phosphate. alpha-D-Glucosamine 1-phosphate <=> D-Glucosamine 6-phosphate (R02060, EC 5.4.2.10). Catalysed by phosphoglucosamine mutase: HYN24_11210.
3) alpha-D-Glucosamine 1-phosphate => N-Acetyl-alpha-D-glucosamine 1-phosphate. Acetyl-CoA + alpha-D-Glucosamine 1-phosphate <=> CoA + N-Acetyl-alpha-D-glucosamine 1-phosphate (R05332, EC 2.3.1.157). Catalysed by bifunctional UDP-N-acetylglucosamine pyrophosphorylase / glucosamine-1-phosphate N-acetyltransferase: glmU (HYN24_01115).
4) N-Acetyl-alpha-D-glucosamine 1-phosphate => UDP-N-acetyl-alpha-D-glucosamine. UTP + N-Acetyl-alpha-D-glucosamine 1-phosphate <=> Diphosphate + UDP-N-acetyl-alpha-D-glucosamine (R00416, EC 2.7.7.23). Catalysed by bifunctional UDP-N-acetylglucosamine pyrophosphorylase / glucosamine-1-phosphate N-acetyltransferase: glmU.
5) UDP-N-acetyl-alpha-D-glucosamine => UDP-N-acetyl-3-(1-carboxyvinyl)-D-glucosamine. Phosphoenolpyruvate + UDP-N-acetyl-alpha-D-glucosamine <=> UDP-N-acetyl-3-(1-carboxyvinyl)-D-glucosamine + Orthophosphate (R00660, EC 2.5.1.7). Catalysed by UDP-N-acetylglucosamine 1-carboxyvinyltransferase: murA (HYN24_12380).
6) UDP-N-acetyl-3-(1-carboxyvinyl)-D-glucosamine => UDP-N-acetylmuramate. UDP-N-acetylmuramate + NAD+ <=> UDP-N-acetyl-3-(1-carboxyvinyl)-D-glucosamine + NADH + H+ (R03191, EC 1.3.1.98). Catalysed by UDP-N-acetylmuramate dehydrogenase: HYN24_00205. Alternatively: UDP-N-acetylmuramate + NADP+ <=> UDP-N-acetyl-3-(1-carboxyvinyl)-D-glucosamine + NADPH + H+ (R03192, EC 1.3.1.98). Catalysed by UDP-N-acetylmuramate dehydrogenase: HYN24_00205.

Reaction sequence 2:
1) D-Fructose 6-phosphate <=> D-Mannose 6-phosphate. D-Mannose 6-phosphate <=> D-Fructose 6-phosphate (R00772, EC 5.3.1.8). Catalysed by mannose-1-phosphate guanylyltransferase / mannose-6-phosphate isomerase: HYN24_08450.
2) D-Mannose 6-phosphate <=> D-Mannose 1-phosphate (R01818, EC 5.4.2.8). Catalysed by phosphomannomutase / phosphoglucomutase: HYN24_11910.
3) D-Mannose 1-phosphate <=> GDP-mannose. GTP + D-Mannose 1-phosphate <=> Diphosphate + GDP-mannose (R00885, EC 2.7.7.13). Catalysed by mannose-1-phosphate guanylyltransferase / mannose-6-phosphate isomerase: HYN24_08450.

Reaction sequence 3:
1) UDP-glucose => UDP-glucuronate. UDP-glucose + H2O + 2 NAD+ <=> UDP-glucuronate + 2 NADH + 2 H+ (R00286, EC 1.1.1.22). Catalysed by UDPglucose 6-dehydrogenase: HYN24_10110.
2) UDP-glucuronate <=> UDP-D-galacturonate (R01385, EC 5.1.3.6). Catalysed by UDP-glucuronate 4-epimerase: HYN24_14695.

Reaction sequence 4 (genes listed for only part of it):
1) alpha-D-Glucose => alpha-D-Glucose 6-phosphate. Reaction R01786 or R02189. No gene is listed for this step.
2) alpha-D-Glucose 6-phosphate <=> D-Glucose 1-phosphate. D-Glucose 1-phosphate <=> alpha-D-Glucose 6-phosphate (R00959, EC 5.4.2.2). Catalysed by phosphomannomutase / phosphoglucomutase: HYN24_11910.
3) D-Glucose 1-phosphate <=> UDP-glucose. UTP + D-Glucose 1-phosphate <=> Diphosphate + UDP-glucose (R00289, EC 2.7.7.9). Catalysed by UTP--glucose-1-phosphate uridylyltransferase: galU (HYN24_08650), galU (HYN24_08765).

Reaction sequence 5 (genes listed for only part of it):
1) 1,6-Anhydro-N-acetyl-beta-muramate => N-Acetylmuramic acid 6-phosphate. Reaction R12755. No gene is listed for this step.
2) N-Acetylmuramic acid 6-phosphate => N-Acetylmuramate. Reaction R11785. No gene is listed for this step.
3) N-Acetylmuramate => N-Acetylmuramic acid alpha-1-phosphate. N-Acetylmuramate + ATP <=> N-Acetylmuramic acid alpha-1-phosphate + ADP (R11024, EC 2.7.1.221). Catalysed by N-acetylmuramate 1-kinase: HYN24_13420.
4) N-Acetylmuramic acid alpha-1-phosphate => UDP-N-acetylmuramate. N-Acetylmuramic acid alpha-1-phosphate + UTP <=> UDP-N-acetylmuramate + Diphosphate (R11025, EC 2.7.7.99). Catalysed by N-acetyl-alpha-D-muramate 1-phosphate uridylyltransferase: HYN24_13425.

Further reactions:
  UDP-glucose <=> UDP-alpha-D-galactose (R00291, EC 5.1.3.2). Catalysed by UDP-glucose 4-epimerase: galE (HYN24_09020).
  N-Acetyl-D-glucosamine => N-Acetyl-alpha-D-glucosamine 1-phosphate. N-Acetyl-D-glucosamine + ATP <=> N-Acetyl-alpha-D-glucosamine 1-phosphate + ADP (R08968, EC 2.7.1.162, 2.7.1.-). Catalysed by N-acetylmuramate 1-kinase: HYN24_13420.
  Chitobiose => N-Acetyl-D-glucosamine. Chitobiose + H2O <=> 2 N-Acetyl-D-glucosamine (R00022, EC 3.2.1.52). Catalysed by beta-N-acetylhexosaminidase: HYN24_07210.
  alpha-D-Glucose 6-phosphate <=> beta-D-Fructose 6-phosphate (R02740, EC 5.3.1.9). Catalysed by glucose-6-phosphate isomerase: HYN24_02525.
  alpha-D-Glucose 6-phosphate <=> D-Fructose 6-phosphate (R13199, EC 5.3.1.9). Catalysed by glucose-6-phosphate isomerase: HYN24_02525.
  D-Glucose 1-phosphate => dTDP-glucose. dTTP + D-Glucose 1-phosphate <=> Diphosphate + dTDP-glucose (R02328, EC 2.7.7.24). Catalysed by glucose-1-phosphate thymidylyltransferase: rfbA (HYN24_10200), rfbA (HYN24_10260).
  D-Mannose => D-Mannose 6-phosphate. Protein N(pi)-phospho-L-histidine + D-Mannose <=> Protein histidine + D-Mannose 6-phosphate (R02630, EC 2.7.1.191). Catalysed by mannose PTS system EIIA component: HYN24_15145.
  D-Fructose => D-Fructose 6-phosphate. ATP + D-Fructose <=> ADP + D-Fructose 6-phosphate (R00760, EC 2.7.1.4). Catalysed by fructokinase: HYN24_00175.

The pathway described above: Amino sugar and nucleotide sugar metabolism - Dechloromonas sp. HYN0024
KEGG pathway dey00520
Class: Metabolism > Glycan biosynthesis and metabolism

Modules complete in this genome:
  UDP-GlcNAc biosynthesis, prokaryotes, Fru-6P => UDP-GlcNAc (M00909)
  UDP-MurNAc biosynthesis, Fru-6P => UDP-MurNAc (M00995)
  UDP-GlcA/GalA biosynthesis, UDP-Glc => UDP-GlcA => UDP-GalA (M00999)
  GDP-Man biosynthesis, Fru-6P => GDP-Man (M01000)
